L-valine biosynthesis in Bifidobacterium angulatum DSM 20098 = JCM 7096

Class: Amino-acid biosynthesis. Proteins placed by automatic annotation (unreviewed entries).

Sub-pathway: L-valine from pyruvate
Step 1 of 4: acetolactate synthase (EC 2.2.1.6). Genes: ilvN (BIFANG_03610, C4FGY1), ilvB (BIFANG_03611, C4FGY2)
  2 pyruvate + H(+) = (2S)-2-acetolactate + CO2 [RHEA:25249]
Step 2 of 4: ketol-acid reductoisomerase (NADP(+)) (EC 1.1.1.86); ketol-acid reductoisomerase [NAD(P)(+)] (EC 1.1.1.383). Genes: ilvC (BIFANG_02324, C4FDE1), ilvC (BIFANG_02325, C4FDE2)
  (2R)-2,3-dihydroxy-3-methylbutanoate + NADP(+) = (2S)-2-acetolactate + NADPH + H(+) [RHEA:22068]
  (2R,3R)-2,3-dihydroxy-3-methylpentanoate + NADP(+) = (S)-2-ethyl-2-hydroxy-3-oxobutanoate + NADPH + H(+) [RHEA:13493]
Step 3 of 4: dihydroxy-acid dehydratase (EC 4.2.1.9). Genes: ilvD (BIFANG_02474, C4FDT6)
  (2R)-2,3-dihydroxy-3-methylbutanoate = 3-methyl-2-oxobutanoate + H2O [RHEA:24809]
  (2R,3R)-2,3-dihydroxy-3-methylpentanoate = (S)-3-methyl-2-oxopentanoate + H2O [RHEA:27694]
Step 4 of 4: branched-chain-amino-acid transaminase (EC 2.6.1.42). Genes: ilvE (BIFANG_02867, C4FEX2)
  L-valine + 2-oxoglutarate = 3-methyl-2-oxobutanoate + L-glutamate [RHEA:24813]
  L-isoleucine + 2-oxoglutarate = (S)-3-methyl-2-oxopentanoate + L-glutamate [RHEA:24801]
  L-leucine + 2-oxoglutarate = 4-methyl-2-oxopentanoate + L-glutamate [RHEA:18321]
